EMBL GEMs Alkaliphilus metalliredigens QYMF: Lipids
Organism: Alkaliphilus metalliredigens QYMF
5 reactions and 1 gene.
The model file names no subsystems; reactions are grouped by the subsystem or pathway that their identifiers have in BiGG, VMH, KEGG or MetaCyc, so a group may be only a fragment of its pathway.

reaction | equation | compartment | EC | gene rule | PMID
Acetyl CoA C acyltransferase  decanoyl CoA | Acetyl-CoA + Decanoyl CoA <=> 3-Oxododecanoyl-CoA + CoA | cytosol | 2.3.1.16 | - | -
Acetyl CoA C acyltransferase  dodecanoyl CoA | Acetyl-CoA + Dodecanoyl CoA n C120CoA <=> 3-Oxotetradecanoyl-CoA + CoA | cytosol | - | - | -
Acyl CoA dehydrogenase  2 methylbutnoyl CoA | O2 + 2 2-Methylbutanoyl-CoA => 2 H2O + 2 Trans-2-Methylbut-2-enoyl-CoA | cytosol | 1.3.99.2 | WP_012064197.1 | -
Acyl CoA dehydrogenase  decanoyl CoA | NAD+ + Decanoyl CoA <=> Trans-Dec-2-enoyl-CoA + H+ + NADH | cytosol | 1.1.1, 1.3.99.3 | WP_012064197.1 | -
Acyl CoA dehydrogenase  dodecanoyl CoA | NAD+ + Dodecanoyl CoA n C120CoA <=> H+ + NADH + Trans Dodec 2 enoyl CoA | cytosol | - | WP_012064197.1 | -